# Cell cycle organisation > germline development > male germ cell division > transcription factor (DUO1)

Organism: Solanum tuberosum
Source: MapMan bin assignment (PLAZA 5.0)

Genes assigned to this bin (1):
- LOC102581309 (transcription factor MYB24-like)

Identifier: 13.7.1.1
Parent bin: Cell cycle organisation > germline development > male germ cell division
